Amyotrophic lateral sclerosis - Petaurus breviceps papuanus (sugar glider)
KEGG pathway pbrv05014
Organism: Petaurus breviceps papuanus (sugar glider) (Eukaryotes > Animals > Mammals > other Metatheria)
Genes are placed on KEGG's reference pathway by orthology. The organism may not use every step.
Class: Human Diseases > Neurodegenerative disease

Interactions and regulation (reference wiring, genes placed by orthology)
* Key: -> activation, -| inhibition, => induced expression, =| repressed expression, --- binding, -+- dissociation, ..> indirect effect, -/- lost interaction, ... state change.
* APAF1 -> CASP9
* CASP9 -> CASP3/138167367 [CASP3]
* TARDBP -| NDUFV1 group (NDUFV1, NDUFV2, NDUFV3, NDUFA2, NDUFA3, COXFA4L2, COXFA4, NDUFA5, NDUFA6, NDUFA7, NDUFA8, NDUFA9, NDUFA10, NDUFA11, NDUFA12, NDUFA13, NDUFB2, NDUFB3, NDUFB4, NDUFB5, NDUFB6, NDUFB7, NDUFB8, NDUFB9, NDUFB10, NDUFB11, NDUFS1, NDUFS2, NDUFS3, NDUFS4, NDUFS5, NDUFS6, NDUFS7, NDUFS8, NDUFC1, 138142635 [NDUFA3], 138175908 [NDUFAB1])
* BCL2L1 -/- 138146538 [CYC]
* 138146538 [CYC] -> CASP9
* BAX -> 138146538 [CYC] (indirect effect)
* BAD -> 138146538 [CYC] (indirect effect)
* BCL2 --- SOD1
* SOD1 -> Superoxide/Hydrogen peroxide/Peroxynitrite
* SOD1 -| BCL2; TOMM40/138146334 [TOM40]; VDAC1
* SOD1 -| SDHA group (SDHA, SDHB, SDHC, SDHD); COX4I2 group (COX4I2, COX4I1, COX5A, COX5B, COX6A1, COX6A2, COX6B1, COX6B2, COX6C, COX7A2, COX7A2L, COX7B, COX7C, 138143512 [COX4], 138172802 [COX5A], 138164070 [COX6B], 138154038 [COX7A], 138154540 [COX7A]) (indirect effect)
* Superoxide/Hydrogen peroxide/Peroxynitrite -| SLC1A2
* BCL2 -/- 138146538 [CYC]
* ALS2 --- RAC1
* ALS2 -/- RAB5A
* NOS2 -> Nitric oxide
* PINK1 -> PRKN
* the complex of TBK1 + TANK -> SMCR8 (phosphorylation)
* the complex of TBK1 + TANK -/- 138175843 [OPTN]; SQSTM1
* SQSTM1 -/- MAP1LC3C group (MAP1LC3C, MAP1LC3A, MAP1LC3B, 138171004 [MAP1LC])
* 138175843 [OPTN] -/- MAP1LC3C group
* MTOR -| the complex of ULK2/138159228 [ULK1]/138176007 [ULK1] + ATG13 + RB1CC1 + ATG101 (phosphorylation)
* the complex of C9orf72 + WDR41 + SMCR8 -> RAB8A/RAB39B/138154198 [RAB39B]
* RAB1A -/- C9orf72
* C9orf72 -/- the complex of ULK2/138159228 [ULK1]/138176007 [ULK1] + ATG13 + RB1CC1 + ATG101
* ATG2A/ATG2B --- WIPI1/WIPI2
* SOD1 -| the complex of PSMA6 group (PSMA6, PSMA2, PSMA4, PSMA7, PSMA8, PSMA5, PSMA1, PSMA3, PSMB6, PSMB7, PSMB3, PSMB2, PSMB5, PSMB1, PSMB4, 138164675 [PSMB6], 138144567 [PSMB4]) + PSMC1 group (PSMC1, PSMC4, PSMC6, PSMC3, PSMC5, PSMD2, PSMD1, PSMD3, PSMD9, PSMD12, PSMD11, PSMD6, PSMD7, PSMD13, PSMD14, PSMD8, ADRM1, SEM1, 138176050 [PSMC2], 138156130 [PSMD4], 138147512 [PSMD8], 138153476 [RPN13]) (phosphorylation)
* SOD1 -/- PPP3CB group (PPP3CB, PPP3CC, PPP3CA, PPP3R1)
* SOD1 -| DERL1
* PPP3CB group -/- TARDBP
* TARDBP -| the complex of PSMA6 group + PSMC1 group (indirect effect)
* the complex of ULK2/138159228 [ULK1]/138176007 [ULK1] + ATG13 + ATG101 -> the complex of BECN1 + PIK3R4 + NRBF2/138164667 [NRBF2] + PIK3C3 + ATG14 (phosphorylation)
* the complex of BECN1 + PIK3R4 + NRBF2/138164667 [NRBF2] + PIK3C3 + ATG14 -> 1-Phosphatidyl-1D-myo-inositol 3-phosphate
* 1-Phosphatidyl-1D-myo-inositol 3-phosphate -> WIPI1/WIPI2
* NCBP1 --- RNA
* NXF1 --- RNA
* ALYREF --- RNA
* SRSF3/SRSF7 --- RNA
* the complex of PRKN + HDAC6 -> TARDBP (ubiquitination)
* TARDBP -/- RNA
* FUS -/- RNA
* ATXN2L/ATXN2 -/- RNA
* HNRNPA2B1/138147658 [HNRNPA1_3]/138171250 [HNRNPA1_3] -/- RNA
* L-Glutamate -> GRIA1 group (GRIA1, GRIA2, GRIN1, GRIN2A, GRIN2B, GRIN2C, GRIN2D)
* SOD1 -| HSPA5 (phosphorylation)
* HSPA5 -| ATF6; ERN1; EIF2AK3 (phosphorylation)
* ERN1 -> XBP1; TRAF2
* TRAF2 -> MAP3K5; 138155439 [CASP12]
* ATF6 => DDIT3
* EIF2AK3 -> EIF2S1/138144995 [EIF2S1]
* EIF2S1/138144995 [EIF2S1] -> ATF4
* ATF4 => DDIT3
* CHCHD10 -/- TARDBP
* VAPB -| ATF6 (phosphorylation)
* TNF -> TNFRSF1A/TNFRSF1B
* TNFRSF1A/TNFRSF1B -> DAXX
* DAXX -> MAP3K5
* MAP3K5 -> MAP2K3; MAP2K6 (phosphorylation)
* MAP2K6 -> MAPK14 group (MAPK14, MAPK13, MAPK11, MAPK12) (phosphorylation)
* MAPK14 group phosphorylates NEFL, NEFM and NEFH
* NEFH -| KIF5C group (KIF5C, KIF5A, KIF5B, KLC4, KLC3, KLC1, KLC2)
* NEFM -| KIF5C group
* NEFL -| KIF5C group
* MAP2K3 -> MAPK14 group (phosphorylation)
* NOS1 -> Nitric oxide
* NRG2/NRG3/NRG4 -/- ERBB4
* Copper -> SOD1
* SOD1 -> Hydrogen peroxide
* GPX2 group (GPX2, GPX1, GPX8, GPX3, 138164974 [gpx], 138165340 [gpx]) -> H2O
* CAT -> H2O
* SOD1 -> Hydroxyl radical
* Hydroxyl radical -| NEFL; NEFM; NEFH
* SOD1 -| NEFL
* PRPH --- NEFL; NEFM; NEFH
* SOD1 -| the complex of DCTN1 group (DCTN1, DCTN2, DCTN3, DCTN4, DCTN5, DCTN6, ACTR1B, ACTR1A, ACTR10) + DNAH14 group (DNAH14, DNAH6, DNAH7, DNAH8, DNAH17, DNAH9, DNAH10, DNAH12, DNAH11, DNAH1, DNAH3, DNAH5, DNAH2, DNAI1, DNAI2, DNAL1, DNAL4)

Genes
* SDHA (138152287): succinate dehydrogenase (ubiquinone) flavoprotein subunit [K00234; EC 1.3.5.1]
* SDHB (138154420): succinate dehydrogenase (ubiquinone) iron-sulfur subunit [K00235; EC 1.3.5.1]
* SDHC (138147862): succinate dehydrogenase (ubiquinone) cytochrome b560 subunit [K00236]
* SDHD (138155261): succinate dehydrogenase (ubiquinone) membrane anchor subunit [K00237]
* UQCRFS1 (138157099): ubiquinol-cytochrome c reductase iron-sulfur subunit [K00411; EC 7.1.1.8]
* 138158975: ubiquinol-cytochrome c reductase iron-sulfur subunit [K00411; EC 7.1.1.8]
* CYC1 (138168052): ubiquinol-cytochrome c reductase cytochrome c1 subunit [K00413]
* 138152604: ubiquinol-cytochrome c reductase core subunit 1 [K00414]
* UQCRC1 (138167126): ubiquinol-cytochrome c reductase core subunit 1 [K00414]
* UQCRC2 (138158752): ubiquinol-cytochrome c reductase core subunit 2 [K00415]
* 138165389: cytochrome b-c1 complex subunit 6, mitochondrial-like [K00416]
* UQCRB (138160093): cytochrome b-c1 complex subunit 7 [K00417]
* UQCRQ (138173770): ubiquinol-cytochrome c reductase subunit 8 [K00418]
* UQCR10 (138156493): ubiquinol-cytochrome c reductase subunit 9 [K00419]
* GPX2 (138156889): glutathione peroxidase [K00432; EC 1.11.1.9]
* 138164974: glutathione peroxidase [K00432; EC 1.11.1.9]
* 138165340: glutathione peroxidase [K00432; EC 1.11.1.9]
* GPX1 (138167108): glutathione peroxidase [K00432; EC 1.11.1.9]
* GPX8 (138167533): glutathione peroxidase [K00432; EC 1.11.1.9]
* GPX3 (138172761): glutathione peroxidase [K00432; EC 1.11.1.9]
* PIK3C3 (138151938): phosphatidylinositol 3-kinase [K00914; EC 2.7.1.137]
* APAF1 (138166587): apoptotic protease-activating factor [K02084]
* ATP5PB (138162869): F-type H+-transporting ATPase subunit b [K02127]
* ATP5MC1 (138143150): F-type H+-transporting ATPase subunit c [K02128]
* ATP5MC3 (138146518): F-type H+-transporting ATPase subunit c [K02128]
* ATP5MC2 (138171657): F-type H+-transporting ATPase subunit c [K02128]
* ATP5PF (138142049): F-type H+-transporting ATPase subunit 6 [K02131]
* 138172394: F-type H+-transporting ATPase subunit 6 [K02131]
* ATP5F1A (138151755): F-type H+-transporting ATPase subunit alpha [K02132]
* ATP5F1B (138154741): F-type H+-transporting ATPase subunit beta [K02133; EC 7.1.2.2]
* ATP5F1D (138172305): F-type H+-transporting ATPase subunit delta [K02134]
* 138142896: F-type H+-transporting ATPase subunit O [K02137]
* ATP5PO (138151457): F-type H+-transporting ATPase subunit O [K02137]
* ATP5PD (138152538): F-type H+-transporting ATPase subunit d [K02138]
* BAD (138144806): Bcl-2-antagonist of cell death [K02158]
* BAX (138173347): apoptosis regulator BAX [K02159]
* BCL2 (138170732): apoptosis regulator Bcl-2 [K02161]
* CASP3 (138167346): caspase 3 [K02187; EC 3.4.22.56]
* 138167367: caspase 3 [K02187; EC 3.4.22.56]
* 138143512: cytochrome c oxidase subunit 4 [K02263]
* COX4I2 (138150446): cytochrome c oxidase subunit 4 [K02263]
* COX4I1 (138159347): cytochrome c oxidase subunit 4 [K02263]
* COX5A (138148471): cytochrome c oxidase subunit 5a [K02264]
* 138172802: cytochrome c oxidase subunit 5a [K02264]
* COX5B (138149061): cytochrome c oxidase subunit 5b [K02265]
* COX6A1 (138156278): cytochrome c oxidase subunit 6a [K02266]
* COX6A2 (138158897): cytochrome c oxidase subunit 6a [K02266]
* COX6B1 (138154157): cytochrome c oxidase subunit 6b [K02267]
* 138164070: cytochrome c oxidase subunit 6b [K02267]
* COX6B2 (138168245): cytochrome c oxidase subunit 6b [K02267]
* COX6C (138156101): cytochrome c oxidase subunit 6c [K02268]
* COX7A2 (138145367): cytochrome c oxidase subunit 7a [K02270]
* COX7A2L (138148765): cytochrome c oxidase subunit 7a [K02270]
* 138154038: cytochrome c oxidase subunit 7a [K02270]
* 138154540: cytochrome c oxidase subunit 7a [K02270]
* COX7B (138141705): cytochrome c oxidase subunit 7b [K02271]
* COX7C (138158817): cytochrome c oxidase subunit 7c [K02272]
* DAXX (138150060): death-associated protein 6 [K02308]
* PSMA1 (138163706): 20S proteasome subunit alpha 6 [K02725; EC 3.4.25.1]
* PSMA2 (138158262): 20S proteasome subunit alpha 2 [K02726; EC 3.4.25.1]
* PSMA3 (138164203): 20S proteasome subunit alpha 7 [K02727; EC 3.4.25.1]
* PSMA4 (138148619): 20S proteasome subunit alpha 3 [K02728; EC 3.4.25.1]
* PSMA5 (138162907): 20S proteasome subunit alpha 5 [K02729; EC 3.4.25.1]
* PSMA6 (138156810): 20S proteasome subunit alpha 1 [K02730; EC 3.4.25.1]
* PSMA7 (138149478): 20S proteasome subunit alpha 4 [K02731; EC 3.4.25.1]
* PSMA8 (138170066): 20S proteasome subunit alpha 4 [K02731; EC 3.4.25.1]
* PSMB1 (138147838): 20S proteasome subunit beta 6 [K02732; EC 3.4.25.1]
* PSMB2 (138146196): 20S proteasome subunit beta 4 [K02734; EC 3.4.25.1]
* PSMB3 (138150839): 20S proteasome subunit beta 3 [K02735; EC 3.4.25.1]
* 138144567: 20S proteasome subunit beta 7 [K02736; EC 3.4.25.1]
* PSMB4 (138162666): 20S proteasome subunit beta 7 [K02736; EC 3.4.25.1]
* PSMB5 (138168885): 20S proteasome subunit beta 5 [K02737; EC 3.4.25.1]
* PSMB6 (138142185): 20S proteasome subunit beta 1 [K02738; EC 3.4.25.1]
* 138164675: 20S proteasome subunit beta 1 [K02738; EC 3.4.25.1]
* PSMB7 (138157204): 20S proteasome subunit beta 2 [K02739; EC 3.4.25.1]
* PSMD2 (138162295): 26S proteasome regulatory subunit N1 [K03028]
* 138156130: 26S proteasome regulatory subunit N10 [K03029]
* PSMD14 (138155234): 26S proteasome regulatory subunit N11 [K03030]
* 138147512: 26S proteasome regulatory subunit N12 [K03031]
* PSMD8 (138154123): 26S proteasome regulatory subunit N12 [K03031]
* PSMD1 (138173271): 26S proteasome regulatory subunit N2 [K03032]
* PSMD3 (138150799): 26S proteasome regulatory subunit N3 [K03033]
* PSMD12 (138152616): 26S proteasome regulatory subunit N5 [K03035]
* PSMD11 (138162586): 26S proteasome regulatory subunit N6 [K03036]
* PSMD6 (138158157): 26S proteasome regulatory subunit N7 [K03037]
* PSMD7 (138159259): 26S proteasome regulatory subunit N8 [K03038]
* PSMD13 (138176991): 26S proteasome regulatory subunit N9 [K03039]
* 138176050: 26S proteasome regulatory subunit 7 [K03061]
* PSMC1 (138159676): 26S proteasome regulatory subunit T2 [K03062]
* PSMC4 (138154104): 26S proteasome regulatory subunit T3 [K03063]
* PSMC6 (138156785): 26S proteasome regulatory subunit T4 [K03064]
* PSMC3 (138163904): 26S proteasome regulatory subunit T5 [K03065]
* PSMC5 (138152465): 26S proteasome regulatory subunit T6 [K03066]
* TNF (138150294): tumor necrosis factor superfamily, member 2 [K03156]
* TNFRSF1A (138175627): tumor necrosis factor receptor superfamily member 1A [K03158]
* TRAF2 (138176711): TNF receptor-associated factor 2 [K03173; EC 2.3.2.27]
* 138144995: translation initiation factor 2 subunit 1 [K03237]
* EIF2S1 (138157005): translation initiation factor 2 subunit 1 [K03237]
* CAT (138163825): catalase [K03781; EC 1.11.1.6]
* NDUFS1 (138151709): NADH dehydrogenase (ubiquinone) Fe-S protein 1 [K03934; EC 7.1.1.2]
* NDUFS2 (138147891): NADH dehydrogenase (ubiquinone) Fe-S protein 2 [K03935; EC 7.1.1.2]
* NDUFS3 (138163909): NADH dehydrogenase (ubiquinone) Fe-S protein 3 [K03936; EC 7.1.1.2]
* NDUFS4 (138166831): NADH dehydrogenase (ubiquinone) Fe-S protein 4 [K03937]
* NDUFS5 (138146249): NADH dehydrogenase (ubiquinone) Fe-S protein 5 [K03938]
* NDUFS6 (138152569): NADH dehydrogenase (ubiquinone) Fe-S protein 6 [K03939]
* NDUFS7 (138172294): NADH dehydrogenase (ubiquinone) Fe-S protein 7 [K03940; EC 7.1.1.2]
* NDUFS8 (138144933): NADH dehydrogenase (ubiquinone) Fe-S protein 8 [K03941; EC 7.1.1.2]
* NDUFV1 (138144926): NADH dehydrogenase (ubiquinone) flavoprotein 1 [K03942; EC 7.1.1.2]
* NDUFV2 (138170381): NADH dehydrogenase (ubiquinone) flavoprotein 2 [K03943; EC 7.1.1.2]
* NDUFV3 (138151375): NADH dehydrogenase (ubiquinone) flavoprotein 3 [K03944]
* NDUFA2 (138174164): NADH dehydrogenase (ubiquinone) 1 alpha subcomplex subunit 2 [K03946]
* 138142635: NADH dehydrogenase (ubiquinone) 1 alpha subcomplex subunit 3 [K03947]
* NDUFA3 (138168121): NADH dehydrogenase (ubiquinone) 1 alpha subcomplex subunit 3 [K03947]
* COXFA4L2 (138155028): NADH dehydrogenase (ubiquinone) 1 alpha subcomplex subunit 4 [K03948]
* COXFA4 (138166012): NADH dehydrogenase (ubiquinone) 1 alpha subcomplex subunit 4 [K03948]
* NDUFA5 (138160550): NADH dehydrogenase (ubiquinone) 1 alpha subcomplex subunit 5 [K03949]
* NDUFA6 (138156597): NADH dehydrogenase (ubiquinone) 1 alpha subcomplex subunit 6 [K03950]
* NDUFA7 (138169086): NADH dehydrogenase (ubiquinone) 1 alpha subcomplex subunit 7 [K03951]
* NDUFA8 (138150368): NADH dehydrogenase (ubiquinone) 1 alpha subcomplex subunit 8 [K03952]
* NDUFA9 (138171928): NADH dehydrogenase (ubiquinone) 1 alpha subcomplex subunit 9 [K03953]
* NDUFA10 (138173209): NADH dehydrogenase (ubiquinone) 1 alpha subcomplex subunit 10 [K03954]
* 138175908: NADH dehydrogenase (ubiquinone) 1 alpha/beta subcomplex 1, acyl-carrier protein [K03955]
* NDUFA11 (138157341): NADH dehydrogenase (ubiquinone) 1 alpha subcomplex subunit 11 [K03956]
* NDUFB2 (138160675): NADH dehydrogenase (ubiquinone) 1 beta subcomplex subunit 2 [K03958]
* NDUFB3 (138146682): NADH dehydrogenase (ubiquinone) 1 beta subcomplex subunit 3 [K03959]
* NDUFB4 (138147470): NADH dehydrogenase (ubiquinone) 1 beta subcomplex subunit 4 [K03960]
* NDUFB5 (138174461): NADH dehydrogenase (ubiquinone) 1 beta subcomplex subunit 5 [K03961]
* NDUFB6 (138163084): NADH dehydrogenase (ubiquinone) 1 beta subcomplex subunit 6 [K03962]
* NDUFB7 (138157370): NADH dehydrogenase (ubiquinone) 1 beta subcomplex subunit 7 [K03963]
* NDUFB8 (138169360): NADH dehydrogenase (ubiquinone) 1 beta subcomplex subunit 8 [K03964]
* NDUFB9 (138155823): NADH dehydrogenase (ubiquinone) 1 beta subcomplex subunit 9 [K03965]
* NDUFB10 (138141850): NADH dehydrogenase (ubiquinone) 1 beta subcomplex subunit 10 [K03966]
* NDUFC1 (138175082): NADH dehydrogenase (ubiquinone) 1 subunit C1 [K03967]
* PPP3CB (138146394): serine/threonine-protein phosphatase 2B catalytic subunit [K04348; EC 3.1.3.16]
* PPP3CC (138152040): serine/threonine-protein phosphatase 2B catalytic subunit [K04348; EC 3.1.3.16]
* PPP3CA (138169197): serine/threonine-protein phosphatase 2B catalytic subunit [K04348; EC 3.1.3.16]
* ATF4 (138173010): cyclic AMP-dependent transcription factor ATF-4 [K04374]
* RAC1 (138158739): Ras-related C3 botulinum toxin substrate 1 [K04392]
* CASP9 (138154236): caspase 9 [K04399; EC 3.4.22.62]
* MAP3K5 (138153106): (RefSeq) mitogen-activated protein kinase kinase kinase 5 [K04426; EC 2.7.11.25]
* MAP2K3 (138158622): (RefSeq) dual specificity mitogen-activated protein kinase kinase 3 isoform X1 [K04432; EC 2.7.12.2]
* MAP2K6 (138152587): (RefSeq) dual specificity mitogen-activated protein kinase kinase 6 isoform X1 [K04433; EC 2.7.12.2]
* MAPK14 (138150120): (RefSeq) mitogen-activated protein kinase 14 isoform X1 [K04441; EC 2.7.11.24]
* MAPK13 (138150124): (RefSeq) mitogen-activated protein kinase 13 isoform X1 [K04441; EC 2.7.11.24]
* MAPK11 (138173051): (RefSeq) mitogen-activated protein kinase 11 [K04441; EC 2.7.11.24]
* MAPK12 (138173052): (RefSeq) mitogen-activated protein kinase 12 isoform X1 [K04441; EC 2.7.11.24]
* TP53 (138173979): tumor protein p53 [K04451]
* DDIT3 (138155097): DNA damage-inducible transcript 3 [K04452]
* UBQLN1 (138175028): ubiquilin [K04523]
* UBQLN4 (138177346): ubiquilin [K04523]
* UBQLN3 (138177613): ubiquilin [K04523]
* PRKN (138147802): parkin [K04556; EC 2.3.2.31]
* SOD1 (138151481): superoxide dismutase, Cu-Zn family [K04565; EC 1.15.1.1]
* CCS (138144897): copper chaperone for superoxide dismutase [K04569]
* BCL2L1 (138150445): Bcl-2-like 1 (apoptosis regulator Bcl-X) [K04570]
* NEFL (138145245): neurofilament light polypeptide [K04572]
* NEFM (138145240): neurofilament medium polypeptide (neurofilament 3) [K04573]
* NEFH (138156554): neurofilament heavy polypeptide [K04574]
* ALS2 (138146692): amyotrophic lateral sclerosis 2 protein [K04575]
* DCTN1 (138149117): dynactin 1 [K04648]
* BID (138165905): BH3 interacting domain death agonist [K04726]
* 138155439: caspase-12-like isoform X1 [K04741; EC 3.4.22.-]
* ITPR3 (138150079): inositol 1,4,5-triphosphate receptor type 3 [K04960]
* ERBB4 (138151668): (RefSeq) receptor tyrosine-protein kinase erbB-4 [K05085; EC 2.7.10.1]
* TNFRSF1B (138154624): tumor necrosis factor receptor superfamily member 1B [K05141]
* GRIA1 (138172747): glutamate receptor 1 [K05197]
* GRIA2 (138175200): glutamate receptor 2 [K05198]
* GRIN1 (138149370): glutamate receptor ionotropic, NMDA 1 [K05208]
* GRIN2A (138159387): glutamate receptor ionotropic, NMDA 2A [K05209]
* GRIN2B (138171957): glutamate receptor ionotropic, NMDA 2B [K05210]
* GRIN2C (138152547): glutamate receptor ionotropic, NMDA 2C [K05211]
* GRIN2D (138173376): glutamate receptor ionotropic, NMDA 2D [K05212]
* TBK1 (138155514): (RefSeq) serine\/threonine-protein kinase TBK1 isoform X1 [K05410; EC 2.7.11.10]
* NRG2 (138174144): neuregulin 2 [K05456]
* NRG3 (138145611): neuregulin 3 [K05457]
* NRG4 (138148624): neuregulin 4 [K05458]
* SLC1A2 (138163683): solute carrier family 1 (glial high affinity glutamate transporter), member 2 [K05613]
* PINK1 (138154012): (RefSeq) serine\/threonine-protein kinase PINK1, mitochondrial [K05688; EC 2.7.11.1]
* 138164246: actin, cytoplasmic 2-like [K05692]
* 138167851: LOW QUALITY PROTEIN: actin, cytoplasmic 1-like [K05692]
* 138168839: actin, cytoplasmic 2-like [K05692]
* PFN1 (138142198): profilin [K05759]
* PFN3 (138153396): profilin [K05759]
* PFN4 (138168293): profilin [K05759]
* PFN2 (138174422): profilin [K05759]
* VDAC1 (138164218): voltage-dependent anion channel protein 1 [K05862]
* PPP3R1 (138146829): serine/threonine-protein phosphatase 2B regulatory subunit [K06268]
* ADRM1 (138149488): 26S proteasome regulatory subunit N13 [K06691]
* 138153476: 26S proteasome regulatory subunit N13 [K06691]
* PSMD9 (138156449): 26S proteasome regulatory subunit N4 [K06693]
* MTOR (138154328): (RefSeq) serine\/threonine-protein kinase mTOR [K07203; EC 2.7.11.1]
* 138151099: tubulin alpha-8 chain [K07374]
* 138164673: tubulin alpha-1A chain [K07374]
* 138164679: tubulin alpha-1B chain [K07374]
* 138165900: tubulin alpha-8 chain [K07374]
* 138171337: tubulin alpha-3 chain [K07374]
* TUBA4A (138174309): tubulin alpha-4A chain [K07374]
* TUBB1 (138149462): tubulin beta [K07375]
* TUBB4B (138149570): tubulin beta [K07375]
* TUBB (138149949): tubulin beta [K07375]
* TUBB4A (138157358): tubulin beta [K07375]
* TUBB3 (138159512): tubulin beta [K07375]
* TUBB6 (138170353): tubulin beta [K07375]
* 138173540: tubulin beta [K07375]
* 138173547: tubulin beta [K07375]
* PRPH (138164676): peripherin [K07607]
* RAB1A (138146846): Ras-related protein Rab-1A [K07874]
* RAB5A (138161673): Ras-related protein Rab-5A [K07887]
* RAB8A (138172364): Ras-related protein Rab-8A [K07901]
* RAB39B (138142655): Ras-related protein Rab-39B [K07925]
* 138154198: Ras-related protein Rab-39B [K07925]
* ULK2 (138162441): (RefSeq) serine\/threonine-protein kinase ULK2 isoform X1 [K08269; EC 2.7.11.1]
* ATG13 (138163881): autophagy-related protein 13 [K08331]
* PIK3R4 (138161644): (RefSeq) phosphoinositide 3-kinase regulatory subunit 4 [K08333; EC 2.7.11.1]
* BECN1 (138145936): beclin [K08334]
* 138146538: cytochrome c-like [K08738]
* ERN1 (138152469): (RefSeq) serine\/threonine-protein kinase\/endoribonuclease IRE1 isoform X1 [K08852; EC 2.7.11.1, 3.1.26.-]
* EIF2AK3 (138171525): (RefSeq) eukaryotic translation initiation factor 2-alpha kinase 3 [K08860; EC 2.7.11.1]
* XBP1 (138156512): X box-binding protein 1 [K09027]
* ATF6 (138166198): cyclic AMP-dependent transcription factor ATF-6 alpha [K09054]
* TPR (138151007): nucleoprotein TPR [K09291]
* HSPA5 (138157190): endoplasmic reticulum chaperone BiP [K09490; EC 5.6.1.10]
* KIF5C (138145112): kinesin family member 5 (plus-end-directed kinesin ATPase) [K10396; EC 5.6.1.3]
* KIF5A (138155159): kinesin family member 5 (plus-end-directed kinesin ATPase) [K10396; EC 5.6.1.3]
* KIF5B (138159987): kinesin family member 5 (plus-end-directed kinesin ATPase) [K10396; EC 5.6.1.3]
* KLC4 (138144594): kinesin light chain [K10407]
* KLC3 (138161938): kinesin light chain [K10407]
* KLC1 (138173737): kinesin light chain [K10407]
* KLC2 (138176180): kinesin light chain [K10407]
* DNAH14 (138141770): dynein axonemal heavy chain [K10408]
* DNAH6 (138145520): dynein axonemal heavy chain [K10408]
* DNAH7 (138147654): dynein axonemal heavy chain [K10408]
* DNAH8 (138150231): dynein axonemal heavy chain [K10408]
* DNAH17 (138152358): dynein axonemal heavy chain [K10408]
* DNAH9 (138152708): dynein axonemal heavy chain [K10408]
* DNAH10 (138156335): dynein axonemal heavy chain [K10408]
* DNAH12 (138158184): dynein axonemal heavy chain [K10408]
* DNAH11 (138161802): dynein axonemal heavy chain [K10408]
* DNAH1 (138167015): dynein axonemal heavy chain [K10408]
* DNAH3 (138167548): dynein axonemal heavy chain [K10408]
* DNAH5 (138171851): dynein axonemal heavy chain [K10408]
* DNAH2 (138174023): dynein axonemal heavy chain [K10408]
* DNAI1 (138172220): dynein axonemal intermediate chain 1 [K10409]
* DNAL1 (138164386): dynein axonemal light chain 1 [K10411]
* DNAL4 (138172999): dynein axonemal light chain 4 [K10412]
* DCTN2 (138155141): dynactin 2 [K10424]
* DCTN3 (138172226): dynactin 3 [K10425]
* DCTN4 (138172771): dynactin 4 [K10426]
* DCTN5 (138162322): dynactin 5 [K10427]
* DCTN6 (138174609): dynactin 6 [K10428]
* MAP1LC3C (138143218): microtubule-associated protein 1 light chain [K10435]
* MAP1LC3A (138153466): microtubule-associated protein 1 light chain [K10435]
* MAP1LC3B (138159339): microtubule-associated protein 1 light chain [K10435]
* 138171004: microtubule-associated protein 1 light chain [K10435]
* SETX (138147094): ATP-dependent RNA/DNA helicase, senataxin [K10706; EC 5.6.2.5, 5.6.2.3]
* VAPB (138149455): vesicle-associated membrane protein-associated protein B [K10707]
* SEM1 (138166027): 26 proteasome complex subunit DSS1 [K10881]
* DNAI2 (138152262): dynein axonemal intermediate chain 2 [K11143]
* NDUFB11 (138177518): NADH dehydrogenase (ubiquinone) 1 beta subcomplex subunit 11 [K11351]
* NDUFA12 (138166699): NADH dehydrogenase (ubiquinone) 1 alpha subcomplex subunit 12 [K11352]
* NDUFA13 (138160290): NADH dehydrogenase (ubiquinone) 1 alpha subcomplex subunit 13 [K11353]
* HDAC6 (138177158): histone deacetylase 6 [K11407; EC 3.5.1.98]
* 138146334: mitochondrial import receptor subunit TOM40 [K11518]
* TOMM40 (138161909): mitochondrial import receptor subunit TOM40 [K11518]
* DERL1 (138155834): Derlin-1 [K11519]
* 138165729: E3 SUMO-protein ligase RanBP2 [K12172; EC 2.3.2.-]
* CHMP2B (138165589): charged multivesicular body protein 2B [K12192]
* TANK (138154966): TRAF family member-associated NF-kappa-B activator [K12650]
* 138147658: heterogeneous nuclear ribonucleoprotein A1-like [K12741]
* 138171250: heterogeneous nuclear ribonucleoprotein A1-like [K12741]
* ALYREF (138142927): THO complex subunit 4 [K12881]
* NCBP1 (138166867): nuclear cap-binding protein subunit 1 [K12882]
* SRSF3 (138150134): serine/arginine-rich splicing factor 3 [K12892]
* SRSF7 (138177419): serine/arginine-rich splicing factor 7 [K12896]
* FUS (138158562): RNA-binding protein FUS [K13098]
* HNRNPA2B1 (138161777): heterogeneous nuclear ribonucleoprotein A2/B1 [K13158]
* MATR3 (138174130): matrin 3 [K13213]
* NOS1 (138156207): nitric-oxide synthase, brain [K13240; EC 1.14.13.39]
* NOS2 (138162102): nitric-oxide synthase, inducible [K13241; EC 1.14.13.39]
* VCP (138161701): transitional endoplasmic reticulum ATPase [K13525]
* SEC13 (138158055): protein transport protein SEC13 [K14004]
* NXF1 (138144761): nuclear RNA export factor [K14284]
* NUP50 (138173601): nuclear pore complex protein Nup50 [K14295]
* NUP153 (138164569): nuclear pore complex protein Nup153 [K14296]
* NUP98 (138143460): nuclear pore complex protein Nup98-Nup96 [K14297]
* RAE1 (138149445): mRNA export factor [K14298]
* NUP133 (138143647): nuclear pore complex protein Nup133 [K14300]
* NUP107 (138155833): nuclear pore complex protein Nup107 [K14301]
* NUP37 (138166747): nuclear pore complex protein Nup37 [K14302]
* NUP160 (138163915): nuclear pore complex protein Nup160 [K14303]
* NUP85 (138152527): nuclear pore complex protein Nup85 [K14304]
* NUP43 (138147327): nuclear pore complex protein Nup43 [K14305]
* NUP62 (138171003): nuclear pore complex protein Nup62 [K14306]
* NUP58 (138155168): nucleoporin p58/p45 [K14307]
* NUP54 (138164375): nuclear pore complex protein Nup54 [K14308]
* NUP93 (138176856): nuclear pore complex protein Nup93 [K14309]
* NUP205 (138160633): nuclear pore complex protein Nup205 [K14310]
* NUP188 (138147140): nuclear pore complex protein Nup188 [K14311]
* NUP155 (138167382): nuclear pore complex protein Nup155 [K14312]
* NUP35 (138146574): nuclear pore complex protein Nup53 [K14313]
* NUP210L (138153777): nuclear pore complex protein Nup210 [K14314]
* NUP210 (138157966): nuclear pore complex protein Nup210 [K14314]
* 138164964: nucleoporin NDC1 [K14315]
* NDC1 (138165331): nucleoporin NDC1 [K14315]
* POM121C (138162368): nuclear pore complex protein Nup121 [K14316]
* NUP214 (138147105): nuclear pore complex protein Nup214 [K14317]
* NUP88 (138165811): nuclear pore complex protein Nup88 [K14318]
* SQSTM1 (138153549): sequestosome 1 [K14381]
* ACTR1B (138149060): centractin [K16575]
* ACTR1A (138169413): centractin [K16575]
* ACTR10 (138164204): actin-related protein 10 [K16576]
* ANG (138168836): angiogenin [K16631; EC 3.1.27.-]
* ANXA7 (138146392): annexin A7/11 [K17095]
* ANXA11 (138146439): annexin A7/11 [K17095]
* RB1CC1 (138170539): RB1-inducible coiled-coil protein 1 [K17589]
* ATG14 (138164173): beclin 1-associated autophagy-related key regulator [K17889]
* ATG2A (138144826): autophagy-related protein 2 [K17906]
* ATG2B (138174084): autophagy-related protein 2 [K17906]
* WIPI1 (138152598): autophagy-related protein 18 [K17908]
* WIPI2 (138158651): autophagy-related protein 18 [K17908]
* GLE1 (138147163): nucleoporin GLE1 [K18723]
* SPG11 (138175479): spatacsin [K19026]
* ATG101 (138164615): autophagy-related protein 101 [K19730]
* 138175843: optineurin-like isoform X1 [K19946]
* SIGMAR1 (138172227): sigma non-opioid intracellular receptor [K20719]
* MCU (138148428): calcium uniporter protein, mitochondrial [K20858]
* 138164667: nuclear receptor-binding factor 2 [K21246]
* NRBF2 (138172191): nuclear receptor-binding factor 2 [K21246]
* 138159228: serine\/threonine-protein kinase ULK1-like isoform X1 [K21357; EC 2.7.11.1]
* 138176007: serine\/threonine-protein kinase ULK1-like isoform X4 [K21357; EC 2.7.11.1]
* CHCHD10 (138167716): coiled-coil-helix-coiled-coil-helix domain-containing protein 10 [K22759]
* FIG4 (138152964): phosphatidylinositol 3,5-bisphosphate 5-phosphatase [K22913; EC 3.1.3.-]
* TARDBP (138154400): TAR DNA-binding protein 43 [K23600]
* C9orf72 (138162955): guanine nucleotide exchange protein C9orf72 [K23609]
* WDR41 (138167423): WD repeat-containing protein 41 [K23610]
* SMCR8 (138161080): guanine nucleotide exchange protein SMCR8 [K23611]
* ATXN2L (138142822): ataxin-2 [K23625]
* ATXN2 (138156265): ataxin-2 [K23625]
